AMP biosynthesis via de novo pathway in Granulicella rosea

Class: Purine metabolism. Proteins placed by automatic annotation (unreviewed entries).

Sub-pathway: AMP from IMP
Step 1 of 2: adenylosuccinate synthase (EC 6.3.4.4). Genes: purA (SAMN05421770_107153, A0A239LMP7)
  IMP + L-aspartate + GTP = N(6)-(1,2-dicarboxyethyl)-AMP + GDP + phosphate + 2 H(+) [RHEA:15753]
Step 2 of 2: adenylosuccinate lyase (EC 4.3.2.2). Genes: SAMN05421770_103213 (A0A239IPL7)
  N(6)-(1,2-dicarboxyethyl)-AMP = fumarate + AMP [RHEA:16853]
  (2S)-2-[5-amino-1-(5-phospho-beta-D-ribosyl)imidazole-4-carboxamido]succinate = 5-amino-1-(5-phospho-beta-D-ribosyl)imidazole-4-carboxamide + fumarate [RHEA:23920]
